# Starch and sucrose metabolism - Spiroplasma poulsonii
KEGG pathway spou00500
Organism: Spiroplasma poulsonii (Prokaryotes > Bacteria > Mycoplasmatota > Spiroplasma)
The steps and any description are KEGG's general ones. This genome's genes are matched to them by orthology.
Only part of this genome's gene assignments is listed here.
Class: Metabolism > Carbohydrate metabolism

Reactions:
  D-Glucose 1-phosphate <=> D-Glucose 6-phosphate (R08639, EC 5.4.2.2). Catalysed by phosphoglucomutase: MNU24_06720.
  Cellobiose => 6-Phospho-beta-D-glucosyl-(1,4)-D-glucose. Protein N(pi)-phospho-L-histidine + Cellobiose <=> Protein histidine + 6-Phospho-beta-D-glucosyl-(1,4)-D-glucose (R11172, EC 2.7.1.205). Catalysed by cellobiose PTS system EIIB component: MNU24_01875, MNU24_05635.
  6-Phospho-beta-D-glucosyl-(1,4)-D-glucose => D-Glucose 6-phosphate + D-Glucose. 6-Phospho-beta-D-glucosyl-(1,4)-D-glucose + H2O <=> D-Glucose + D-Glucose 6-phosphate (R00839, EC 3.2.1.86). Catalysed by 6-phospho-beta-glucosidase: MNU24_05660.
  Maltose => Maltose 6'-phosphate. Protein N(pi)-phospho-L-histidine + Maltose <=> Protein histidine + Maltose 6'-phosphate (R04111, EC 2.7.1.208). Catalysed by maltose PTS system EIICB or EIICBA component: MNU24_03645.
